Murein Biosynthesis in Desulfitobacterium metallireducens DSM 15288 853 15A
Subsystem of EMBL GEMs Desulfitobacterium metallireducens DSM 15288 853 15A, a genome-scale metabolic model of Desulfitobacterium metallireducens DSM 15288 853 15A. It holds 4 reactions and 4 genes.
The model file names no subsystems; reactions are grouped by the subsystem or pathway that their identifiers have in BiGG, VMH, KEGG or MetaCyc, so a group may be only a fragment of its pathway.

- N-Acetyl-D-mannosamine + H2O + Phosphoenolpyruvate -> N-Acetylneuraminate + Phosphate in the cytosol. N-Acetylneuraminate pyruvate-lyase (EC 2.5.1.56), encoded by WP_006715957.1.
- 2 Undecaprenyl-diphospho-N-acetylmuramoyl-(N-acetylglucosamine)-L-ala-D-glu-meso-2,6-diaminopimeloyl-D-ala-D-ala [cytosol] -> 2 H+ [cytosol] + 2 Undecaprenyl diphosphate [cytosol] + Two linked disacharide pentapeptide murein units (uncrosslinked, middle of chain) [periplasm]. Murein polymerizing transglycosylase, encoded by WP_041484142.1 or WP_084553207.1.
- Two linked disacharide pentapeptide murein units (uncrosslinked, middle of chain) -> D-Alanyl-D-alanine + Two disacharide linked murein units, pentapeptide corsslinked tripeptide (A2pm->A2pm) (middle of chain) in the periplasm. Murein crosslinking transpeptidase 1B:(A2pm->A2pm) (periplasm), encoded by WP_006715823.1.
- H2O + Two disacharide linked murein units, pentapeptide corsslinked tripeptide (A2pm->A2pm) (middle of chain) -> D-Alanyl-D-alanine + Two disacharide linked murein units, tripeptide crosslinked tripeptide (A2pm->A2pm) (middle of chain) in the periplasm. Murein L,D-carboxypeptidase (murein5px3p) (periplasm) (EC 3.4.17.13), no gene assigned.